# ATP-dependent chromatin remodeling - Amphimedon queenslandica (sponge)
KEGG pathway aqu03082
Organism: Amphimedon queenslandica (sponge) (Eukaryotes > Animals > other Metazoa > Poriferans)
Projected from a reference pathway through KEGG orthologs, so not all of it need apply to this organism.
Class: Genetic Information Processing > Chromosome

[Genes]
  100642088: SWI/SNF-related matrix-associated actin-dependent regulator of chromatin subfamily A member 5 [K11654; EC 5.6.2.-]
  100635935: bromodomain adjacent to zinc finger domain protein 1A-like [K11655]
  100636363: DNA polymerase epsilon subunit 3-like [K02326; EC 2.7.7.7]
  100639859: histone-binding protein RBBP7-like [K10752]
  100634197: inorganic pyrophosphatase-like [K11726; EC 3.6.1.1]
  100639615: cat eye syndrome critical region protein 2-like [K25830]
  100631832: chromodomain-helicase-DNA-binding protein 5-like isoform X3 [K11643; EC 5.6.2.-]
  100635349: histone deacetylase 1-like [K06067; EC 3.5.1.98]
  100639286: methyl-CpG-binding domain protein 3-like [K11590]
  100636061: metastasis-associated protein MTA3-like isoform X1 [K11660]
  100639532: uncharacterized protein LOC100639532 [K23194]
  100641387: probable global transcription activator SNF2L2 [K11647; EC 5.6.2.-]
  100635564: SWI/SNF-related matrix-associated actin-dependent regulator of chromatin subfamily B member 1-A-like [K11648]
  105312685: SWI/SNF-related matrix-associated actin-dependent regulator of chromatin subfamily B member 1-like [K11648]
  100632151: SWI/SNF complex subunit SMARCC1 [K11649]
  100635292: SWI/SNF complex subunit SMARCC2-like [K11649]
  100641850: SWI/SNF-related matrix-associated actin-dependent regulator of chromatin subfamily D member 1-like [K11650]
  100640322: SWI/SNF-related matrix-associated actin-dependent regulator of chromatin subfamily E member 1-like isoform X1 [K11651]
  100638132: actin-like protein 6A [K11340]
  105316747: B-cell CLL/lymphoma 7 protein family member A-like [K25605]
  100641060: AT-rich interactive domain-containing protein 1B-like isoform X1 [K11653]
  100640749: zinc finger protein ubi-d4-like isoform X1 [K13196]
  109582723: AT-rich interactive domain-containing protein 2-like [K11765]
  105316667: protein polybromo-1-like [K11757]
  100638155: histone-lysine N-methyltransferase 2D-like [K11723]
  105312631: PHD finger protein 10-like [K22197]
  100639949: DNA helicase INO80 [K11665; EC 5.6.2.-]
  100634886: INO80 complex subunit B-like isoform X1 [K11666]
  100631808: INO80 complex subunit C-like [K11667]
  105313554: INO80 complex subunit E-like [K11669]
  100633681: nuclear factor related to kappa-B-binding protein-like [K11671]
  100634025: microspherule protein 1-like [K11674]
  100631995: ubiquitin carboxyl-terminal hydrolase isozyme L5-like [K05610; EC 3.4.19.12]
  100633154: ruvB-like 1 [K04499; EC 5.6.2.4]
  100641514: ruvB-like 1 [K04499; EC 5.6.2.4]
  100640137: ruvB-like 2 [K11338; EC 5.6.2.3]
  100637411: actin-related protein 5-like [K11672]
  100639226: zinc finger protein 143-like isoform X1 [K09201]
  100634358: helicase domino-like isoform X1 [K11661; EC 5.6.2.-]
  105314555: DNA methyltransferase 1-associated protein 1-like [K11324]
  100632471: YEATS domain-containing protein 4-like [K11341]
  100638415: YEATS domain-containing protein 4-like [K11341]
  100635547: vacuolar protein sorting-associated protein 72 homolog [K11664]
  100636592: vacuolar protein sorting-associated protein 72 homolog [K11664]
  100631597: histone H2A.v [K11251]
  100634304: late histone H2A.2.2-like [K11251]
  100635589: histone H2A [K11251]
  100637600: core histone macro-H2A.1-like [K11251]
  100640477: histone H2A-like [K11251]
  100641766: actin-related protein 6-like [K11662]
  100637282: zinc finger HIT domain-containing protein 1-like [K11663]
  100637779: transformation/transcription domain-associated protein [K08874]
  105316792: MRG/MORF4L-binding protein-like isoform X1 [K11343]
  105316606: bromodomain-containing protein 8-like [K11321]
  100639438: inhibitor of growth protein 3-like [K11319]
  109582933: enhancer of polycomb homolog 2-like [K11322]
  100634095: chromatin modification-related protein MEAF6-like [K11344]
  100633667: histone acetyltransferase KAT5-like [K11304; EC 2.3.1.48]
